EMBL GEMs Pseudoalteromonas citrea DSM 8771 NCIMB 1889: Transport, Inner Membrane
Organism: Pseudoalteromonas citrea DSM 8771 NCIMB 1889
117 reactions and 31 genes.
The model file names no subsystems; reactions are grouped by the subsystem or pathway that their identifiers have in BiGG, VMH, KEGG or MetaCyc, so a group may be only a fragment of its pathway.

reaction | equation | compartment | EC | gene rule | PMID
2-Acyl-sn-glycero-3-phosphatidate (n-C12:0) transporter via facilitated diffusion (periplasm) | 2-dodecanoyl-sn-glycerol 3-phosphate [periplasm] → 2-dodecanoyl-sn-glycerol 3-phosphate [cytosol] | several | - | - | -
2-Acyl-sn-glycero-3-phosphatidate (n-C14:0) transporter via facilitated diffusion (periplasm) | 2-tetradecanoyl-sn-glycerol 3-phosphate [periplasm] → 2-tetradecanoyl-sn-glycerol 3-phosphate [cytosol] | several | - | - | -
2-Acyl-sn-glycero-3-phosphatidate (n-C14:1) transporter via facilitated diffusion (periplasm) | 2-tetradec-7-enoyl-sn-glycerol 3-phosphate [periplasm] → 2-tetradec-7-enoyl-sn-glycerol 3-phosphate [cytosol] | several | - | - | -
2-Acyl-sn-glycero-3-phosphatidate (n-C16:0) transporter via facilitated diffusion (periplasm) | 2-hexadecanoyl-sn-glycerol 3-phosphate [periplasm] → 2-hexadecanoyl-sn-glycerol 3-phosphate [cytosol] | several | - | - | -
2-Acyl-sn-glycero-3-phosphatidate (n-C16:1) transporter via facilitated diffusion (periplasm) | 2-hexadec-9-enoyl-sn-glycerol 3-phosphate [periplasm] → 2-hexadec-9-enoyl-sn-glycerol 3-phosphate [cytosol] | several | - | - | -
2-Acyl-sn-glycero-3-phosphatidate (n-C18:0) transporter via facilitated diffusion (periplasm) | 2-octadecanoyl-sn-glycerol 3-phosphate [periplasm] → 2-octadecanoyl-sn-glycerol 3-phosphate [cytosol] | several | - | - | -
2-Acyl-sn-glycero-3-phosphatidate (n-C18:1) transporter via facilitated diffusion (periplasm) | 2-octadec-11-enoyl-sn-glycerol 3-phosphate [periplasm] → 2-octadec-11-enoyl-sn-glycerol 3-phosphate [cytosol] | several | - | - | -
2-Acyl-sn-glycero-3-phosphoethanolamine (n-C12:0) transporter via facilitated diffusion (periplasm) | 2-Acyl-sn-glycero-3-phosphoethanolamine (n-C12:0) [periplasm] → 2-Acyl-sn-glycero-3-phosphoethanolamine (n-C12:0) [cytosol] | several | - | - | -
2-Acyl-sn-glycero-3-phosphoethanolamine (n-C14:0) transporter via facilitated diffusion (periplasm) | 2-Acyl-sn-glycero-3-phosphoethanolamine (n-C14:0) [periplasm] → 2-Acyl-sn-glycero-3-phosphoethanolamine (n-C14:0) [cytosol] | several | - | - | -
2-Acyl-sn-glycero-3-phosphoethanolamine (n-C14:1) transporter via facilitated diffusion (periplasm) | 2-Acyl-sn-glycero-3-phosphoethanolamine (n-C14:1) [periplasm] → 2-Acyl-sn-glycero-3-phosphoethanolamine (n-C14:1) [cytosol] | several | - | - | -
2-Acyl-sn-glycero-3-phosphoethanolamine (n-C16:0) transporter via facilitated diffusion (periplasm) | 2-Acyl-sn-glycero-3-phosphoethanolamine (n-C16:0) [periplasm] → 2-Acyl-sn-glycero-3-phosphoethanolamine (n-C16:0) [cytosol] | several | - | - | -
2-Acyl-sn-glycero-3-phosphoethanolamine (n-C16:1) transporter via facilitated diffusion (periplasm) | 2-Acyl-sn-glycero-3-phosphoethanolamine (n-C16:1) [periplasm] → 2-Acyl-sn-glycero-3-phosphoethanolamine (n-C16:1) [cytosol] | several | - | - | -
2-Acyl-sn-glycero-3-phosphoethanolamine (n-C18:0) transporter via facilitated diffusion (periplasm) | 2-Acyl-sn-glycero-3-phosphoethanolamine (n-C18:0) [periplasm] → 2-Acyl-sn-glycero-3-phosphoethanolamine (n-C18:0) [cytosol] | several | - | - | -
2-Acyl-sn-glycero-3-phosphoethanolamine (n-C18:1) transporter via facilitated diffusion (periplasm) | 2-Acyl-sn-glycero-3-phosphoethanolamine (n-C18:1) [periplasm] → 2-Acyl-sn-glycero-3-phosphoethanolamine (n-C18:1) [cytosol] | several | - | - | -
2-Acyl-sn-glycero-3-phosphoglycerol (n-C12:0) transporter via facilitated diffusion (periplasm) | 2-Acyl-sn-glycero-3-phosphoglycerol (n-C12:0) [periplasm] → 2-Acyl-sn-glycero-3-phosphoglycerol (n-C12:0) [cytosol] | several | - | - | -
2-Acyl-sn-glycero-3-phosphoglycerol (n-C14:0) transporter via facilitated diffusion (periplasm) | 2-Acyl-sn-glycero-3-phosphoglycerol (n-C14:0) [periplasm] → 2-Acyl-sn-glycero-3-phosphoglycerol (n-C14:0) [cytosol] | several | - | - | -
2-Acyl-sn-glycero-3-phosphoglycerol (n-C14:1) transporter via facilitated diffusion (periplasm) | 2-Acyl-sn-glycero-3-phosphoglycerol (n-C14:1) [periplasm] → 2-Acyl-sn-glycero-3-phosphoglycerol (n-C14:1) [cytosol] | several | - | - | -
2-Acyl-sn-glycero-3-phosphoglycerol (n-C16:0) transporter via facilitated diffusion (periplasm) | 2-Acyl-sn-glycero-3-phosphoglycerol (n-C16:0) [periplasm] → 2-Acyl-sn-glycero-3-phosphoglycerol (n-C16:0) [cytosol] | several | - | - | -
2-Acyl-sn-glycero-3-phosphoglycerol (n-C16:1) transporter via facilitated diffusion (periplasm) | 2-Acyl-sn-glycero-3-phosphoglycerol (n-C16:1) [periplasm] → 2-Acyl-sn-glycero-3-phosphoglycerol (n-C16:1) [cytosol] | several | - | - | -
2-Acyl-sn-glycero-3-phosphoglycerol (n-C18:0) transporter via facilitated diffusion (periplasm) | 2-Acyl-sn-glycero-3-phosphoglycerol (n-C18:0) [periplasm] → 2-Acyl-sn-glycero-3-phosphoglycerol (n-C18:0) [cytosol] | several | - | - | -
2-Acyl-sn-glycero-3-phosphoglycerol (n-C18:1) transporter via facilitated diffusion (periplasm) | 2-Acyl-sn-glycero-3-phosphoglycerol (n-C18:1) [periplasm] → 2-Acyl-sn-glycero-3-phosphoglycerol (n-C18:1) [cytosol] | several | - | - | -
3,4DHBZ1t LPAREN pp RPAREN | H+ [periplasm] + 3,4-Dihydroxybenzoate [periplasm] ⇌ H+ [cytosol] + 3,4-Dihydroxybenzoate [cytosol] | several | - | - | -
3OXOADPt LPAREN pp RPAREN | H+ [periplasm] + 3-Oxoadipate [periplasm] ⇌ H+ [cytosol] + 3-Oxoadipate [cytosol] | several | - | - | -
4-hydroxybenzoaldehyde transport in via proton symport  (periplasm) | H+ [periplasm] + 4-Hydroxybenzaldehyde [periplasm] → H+ [cytosol] + 4-Hydroxybenzaldehyde [cytosol] | several | - | - | -
5-Dehydro-D-gluconate transport via proton symport, reversible (periplasm) | 5-Dehydro-D-gluconate [periplasm] + H+ [periplasm] ⇌ 5-Dehydro-D-gluconate [cytosol] + H+ [cytosol] | several | - | - | -
Acetoacetate transport via proton symport  (periplasm) | Acetoacetate [periplasm] + H+ [periplasm] ⇌ Acetoacetate [cytosol] + H+ [cytosol] | several | - | WP_010361316.1 | -
Acetaldehyde reversible transport (periplasm) | Acetaldehyde [periplasm] ⇌ Acetaldehyde [cytosol] | several | - | none (spontaneous) | -
O-Acetyl-L-serine export via facilitated transport | O-Acetyl-L-serine [cytosol] → O-Acetyl-L-serine [periplasm] | several | - | WP_010365718.1 or WP_010366807.1 | -
Acetate reversible transport via proton symport (periplasm) | Acetate [periplasm] + H+ [periplasm] ⇌ Acetate [cytosol] + H+ [cytosol] | several | - | WP_010362404.1 | -
Na+/Acetate symport (periplasm) | Acetate [periplasm] + Sodium [periplasm] ⇌ Acetate [cytosol] + Sodium [cytosol] | several | - | WP_010362404.1 | -
Adenine transport via proton symport (reversible) (periplasm) | Adenine [periplasm] + H+ [periplasm] ⇌ Adenine [cytosol] + H+ [cytosol] | several | - | WP_010362627.1 | -
Adenosine transport in via proton symport (periplasm) | Adenosine [periplasm] + H+ [periplasm] ⇌ Adenosine [cytosol] + H+ [cytosol] | several | - | - | -
L-alanine transport in via sodium symport (periplasm) | L-Alanine [periplasm] + Sodium [periplasm] → L-Alanine [cytosol] + Sodium [cytosol] | several | - | WP_010365145.1 | -
Aerobactin transport via ABC system (periplasm) | ATP [cytosol] + H2O [cytosol] + Aerobactin [periplasm] → ADP [cytosol] + Aerobactin [cytosol] + H+ [cytosol] + Phosphate [cytosol] | several | - | - | -
L-aspartate transport in via proton symport (periplasm) | L-Aspartate [periplasm] + H+ [periplasm] → L-Aspartate [cytosol] + H+ [cytosol] | several | - | WP_010364823.1 | -
Butyrate transport via proton symport, reversible (periplasm) | Butyrate (n-C4:0) [periplasm] + H+ [periplasm] ⇌ Butyrate (n-C4:0) [cytosol] + H+ [cytosol] | several | - | WP_010361316.1 or WP_010362404.1 | -
Butyrate transport via sodium symport (periplasm) | Butyrate (n-C4:0) [periplasm] + Sodium [periplasm] → Butyrate (n-C4:0) [cytosol] + Sodium [cytosol] | several | - | WP_010362404.1 | -
Benzyl alcohol transport in via proton symport (periplasm) | H+ [periplasm] + Benzyl alcohol [periplasm] → H+ [cytosol] + Benzyl alcohol [cytosol] | several | - | - | -
Choline transport via proton symport (periplasm) | Choline [periplasm] + H+ [periplasm] → Choline [cytosol] + H+ [cytosol] | several | - | WP_010363094.1 | -
CO2 transporter via diffusion (periplasm) | CO2 [periplasm] ⇌ CO2 [cytosol] | several | - | none (spontaneous) | -
L-cysteine export via facilitated transport | L-Cysteine [cytosol] → L-Cysteine [periplasm] | several | - | WP_010365718.1 or WP_010366807.1 | -
Dihydroxyacetone transport via facilitated diffusion (periplasm) | Dihydroxyacetone [periplasm] ⇌ Dihydroxyacetone [cytosol] | several | - | - | -
D-lactate transport via proton symport (periplasm) | H+ [periplasm] + D-Lactate [periplasm] ⇌ H+ [cytosol] + D-Lactate [cytosol] | several | - | WP_010363850.1 | -
Ethanol reversible transport via diffusion (periplasm) | Ethanol [periplasm] ⇌ Ethanol [cytosol] | several | - | none (spontaneous) | -
Fatty-acid--CoA ligase (isobutanoate transport via vectoral Co-A coupling) | ATP [cytosol] + CoA [cytosol] + H+ [periplasm] + Isobutyrate [periplasm] → AMP [cytosol] + H+ [cytosol] + Diphosphate [cytosol] + Isobutyryl-CoA [cytosol] | several | - | - | -
Formaldehyde transport via diffusion (periplasm) | Formaldehyde [periplasm] ⇌ Formaldehyde [cytosol] | several | - | none (spontaneous) | -
Iron (II) transport via ABC system (GTP) (periplasm) | GTP [cytosol] + H2O [cytosol] + Fe2+ [periplasm] → Fe2+ [cytosol] + GDP [cytosol] + H+ [cytosol] + Phosphate [cytosol] | several | - | WP_010361696.1 | -
Iron (III) transport via ABC system (GTP) (periplasm) | GTP [cytosol] + H2O [cytosol] + Fe3+ [periplasm] → Fe3+ [cytosol] + GDP [cytosol] + H+ [cytosol] + Phosphate [cytosol] | several | - | WP_010361696.1 | -
Enterochelin transport2 via ABC system periplasm | ATP [cytosol] + Enterochelin [cytosol] + H2O [cytosol] → ADP [cytosol] + H+ [cytosol] + Phosphate [cytosol] + Enterochelin [periplasm] | several | - | WP_010365944.1 | -
Sn-glycerol-3-phosphocholine transport via ABC system (periplasm) | ATP [cytosol] + H2O [cytosol] + Sn-Glycero-3-phosphocholine [periplasm] → ADP [cytosol] + Sn-Glycero-3-phosphocholine [cytosol] + H+ [cytosol] + Phosphate [cytosol] | several | - | - | -
D-glucuronate transport via proton symport, reversible (periplasm) | D-Glucuronate [periplasm] + H+ [periplasm] ⇌ D-Glucuronate [cytosol] + H+ [cytosol] | several | - | - | -
4-aminobutyrate/glutamate antiport (periplasm) | 4-Aminobutanoate [cytosol] + L-Glutamate [periplasm] ⇌ L-Glutamate [cytosol] + 4-Aminobutanoate [periplasm] | several | - | - | -
L-glutamate transport via proton symport, reversible (periplasm) | L-Glutamate [periplasm] + H+ [periplasm] ⇌ L-Glutamate [cytosol] + H+ [cytosol] | several | - | WP_010364823.1 | -
Glycine betaine transport via proton symport (periplasm) | Glycine betaine [periplasm] + H+ [periplasm] → Glycine betaine [cytosol] + H+ [cytosol] | several | - | - | -
Sn-Glycerol 2-phosphate transport via ABC system (periplasm) | ATP [cytosol] + H2O [cytosol] + Glycerol 2-phosphate [periplasm] → ADP [cytosol] + Glycerol 2-phosphate [cytosol] + H+ [cytosol] + Phosphate [cytosol] | several | - | - | -
Glycolate transport via proton symport, reversible (periplasm) | Glycolate [periplasm] + H+ [periplasm] ⇌ Glycolate [cytosol] + H+ [cytosol] | several | - | WP_010363850.1 | -
Glycerol transport via channel (periplasm) | Glycerol [cytosol] ⇌ Glycerol [periplasm] | several | - | none (spontaneous) | -
Glycine transport in via sodium symport (periplasm) | Glycine [periplasm] + Sodium [periplasm] → Glycine [cytosol] + Sodium [cytosol] | several | - | WP_010365145.1 | -
Bicarbonate transport (Na/HCO3 cotransport periplasme) | Sodium [periplasm] + Bicarbonate [periplasm] → Bicarbonate [cytosol] + Sodium [cytosol] | several | - | WP_010363101.1 | -
H2O transport via diffusion (periplasm) | H2O [periplasm] ⇌ H2O [cytosol] | several | - | none (spontaneous) | -
H2s transport (periplasm) | Hydrogen sulfide [cytosol] → Hydrogen sulfide [periplasm] | several | - | none (spontaneous) | -
Hexanoate transport via proton symport, reversible (periplasm) | H+ [periplasm] + Hexanoate (n-C6:0) [periplasm] ⇌ H+ [cytosol] + Hexanoate (n-C6:0) [cytosol] | several | - | WP_010361316.1 | -
L-homoserineserine efflux via proton symport | L-Homoserine [cytosol] + H+ [periplasm] → H+ [cytosol] + L-Homoserine [periplasm] | several | - | WP_010362133.1 or WP_010362925.1 or WP_010363488.1 or WP_084622649.1 | -
Indole transport via proton symport, irreversible (periplasm) | H+ [cytosol] + Indole [cytosol] → H+ [periplasm] + Indole [periplasm] | several | - | WP_010363455.1 or (WP_010363455.1 and WP_010363457.1) or (WP_010362503.1 and WP_010363455.1 and WP_010363457.1) | -
KDO(2)-lipid IV A transport via ABC system (periplasm) | ATP [cytosol] + H2O [cytosol] + KDO(2)-lipid IV(A) [cytosol] → ADP [cytosol] + H+ [cytosol] + Phosphate [cytosol] + KDO(2)-lipid IV(A) [periplasm] | several | - | WP_010363585.1 or WP_010363927.1 | -
L-alanyl-L-glutamate transport in via proton symport (periplasm) | L-alanine-L-glutamate [periplasm] + H+ [periplasm] → L-alanine-L-glutamate [cytosol] + H+ [cytosol] | several | - | WP_010361563.1 or WP_010366980.1 | -
Lactose transport via proton symport (periplasm) | H+ [periplasm] + Lactose [periplasm] ⇌ H+ [cytosol] + Lactose [cytosol] | several | - | - | -
L-lactate reversible transport via proton symport (periplasm) | H+ [periplasm] + L-Lactate [periplasm] ⇌ H+ [cytosol] + L-Lactate [cytosol] | several | - | WP_010363850.1 | -
L-lysine transport out via proton antiport (cytoplasm to periplasm) | L-Lysine [cytosol] + H+ [periplasm] → H+ [cytosol] + L-Lysine [periplasm] | several | - | WP_010365754.1 | -
Methanol reversible transport via diffusion (periplasm) | Methanol [periplasm] ⇌ Methanol [cytosol] | several | - | none (spontaneous) | -
Nicotinic acid uptake (periplasm) | Nicotinate [periplasm] → Nicotinate [cytosol] | several | - | - | -
NMN transport via NMN glycohydrolase (periplasm) | H2O [cytosol] + NMN [periplasm] → H+ [cytosol] + Nicotinamide [cytosol] + Alpha-D-Ribose 5-phosphate [cytosol] | several | 3.2.2.14 | - | -
Oxaloacetate transport via proton symport 2 H  periplasm | 2 H+ [periplasm] + Oxaloacetate [periplasm] → 2 H+ [cytosol] + Oxaloacetate [cytosol] | several | - | WP_010362133.1 | -
Oxalate:Formate antiporter (periplasm) | Formate [cytosol] + Oxalate [periplasm] ⇌ Oxalate [cytosol] + Formate [periplasm] | several | - | - | -
Phosphatidate transport via ABC system (n-C12:0, periplasm) | ATP [cytosol] + H2O [cytosol] + 1,2-didodecanoyl-sn-glycerol 3-phosphate [cytosol] → ADP [cytosol] + H+ [cytosol] + Phosphate [cytosol] + 1,2-didodecanoyl-sn-glycerol 3-phosphate [periplasm] | several | - | WP_010363585.1 or WP_010363927.1 | -
Phosphatidate transport via ABC system (n-C14:0, periplasm) | ATP [cytosol] + H2O [cytosol] + 1,2-ditetradecanoyl-sn-glycerol 3-phosphate [cytosol] → ADP [cytosol] + H+ [cytosol] + Phosphate [cytosol] + 1,2-ditetradecanoyl-sn-glycerol 3-phosphate [periplasm] | several | - | WP_010363585.1 or WP_010363927.1 | -
Phosphatidate transport via ABC system (n-C14:1, periplasm) | ATP [cytosol] + H2O [cytosol] + 1,2-ditetradec-7-enoyl-sn-glycerol 3-phosphate [cytosol] → ADP [cytosol] + H+ [cytosol] + Phosphate [cytosol] + 1,2-ditetradec-7-enoyl-sn-glycerol 3-phosphate [periplasm] | several | - | WP_010363585.1 or WP_010363927.1 | -
Phosphatidate transport via ABC system (n-C16:0, periplasm) | ATP [cytosol] + H2O [cytosol] + 1,2-dihexadecanoyl-sn-glycerol 3-phosphate [cytosol] → ADP [cytosol] + H+ [cytosol] + Phosphate [cytosol] + 1,2-dihexadecanoyl-sn-glycerol 3-phosphate [periplasm] | several | - | WP_010363585.1 or WP_010363927.1 | -
Phosphatidate transport via ABC system (n-C16:1, periplasm) | ATP [cytosol] + H2O [cytosol] + 1,2-dihexadec-9-enoyl-sn-glycerol 3-phosphate [cytosol] → ADP [cytosol] + H+ [cytosol] + Phosphate [cytosol] + 1,2-dihexadec-9-enoyl-sn-glycerol 3-phosphate [periplasm] | several | - | WP_010363585.1 or WP_010363927.1 | -
Phosphatidate transport via ABC system (n-C18:0, periplasm) | ATP [cytosol] + H2O [cytosol] + 1,2-dioctadecanoyl-sn-glycerol 3-phosphate [cytosol] → ADP [cytosol] + H+ [cytosol] + Phosphate [cytosol] + 1,2-dioctadecanoyl-sn-glycerol 3-phosphate [periplasm] | several | - | WP_010363585.1 or WP_010363927.1 | -
Phosphatidate transport via ABC system (n-C18:1, periplasm) | ATP [cytosol] + H2O [cytosol] + 1,2-dioctadec-11-enoyl-sn-glycerol 3-phosphate [cytosol] → ADP [cytosol] + H+ [cytosol] + Phosphate [cytosol] + 1,2-dioctadec-11-enoyl-sn-glycerol 3-phosphate [periplasm] | several | - | WP_010363585.1 or WP_010363927.1 | -
Phosphatidylethanolamine transport via ABC system (n-C12:0, periplasm) | ATP [cytosol] + H2O [cytosol] + Phosphatidylethanolamine (didodecanoyl, n-C12:0) [cytosol] → ADP [cytosol] + H+ [cytosol] + Phosphate [cytosol] + Phosphatidylethanolamine (didodecanoyl, n-C12:0) [periplasm] | several | - | WP_010363585.1 or WP_010363927.1 or WP_010365453.1 | -
Phosphatidylethanolamine transport via ABC system (n-C14:0, periplasm) | ATP [cytosol] + H2O [cytosol] + Phosphatidylethanolamine (ditetradecanoyl, n-C14:0) [cytosol] → ADP [cytosol] + H+ [cytosol] + Phosphate [cytosol] + Phosphatidylethanolamine (ditetradecanoyl, n-C14:0) [periplasm] | several | - | WP_010363585.1 or WP_010363927.1 | -
Phosphatidylethanolamine transport via ABC system (n-C14:1, periplasm) | ATP [cytosol] + H2O [cytosol] + Phosphatidylethanolamine (ditetradec-7-enoyl, n-C14:1) [cytosol] → ADP [cytosol] + H+ [cytosol] + Phosphate [cytosol] + Phosphatidylethanolamine (ditetradec-7-enoyl, n-C14:1) [periplasm] | several | - | WP_010363585.1 or WP_010363927.1 | -
Phosphatidylethanolamine transport via ABC system (n-C16:0, periplasm) | ATP [cytosol] + H2O [cytosol] + Phosphatidylethanolamine (dihexadecanoyl, n-C16:0) [cytosol] → ADP [cytosol] + H+ [cytosol] + Phosphate [cytosol] + Phosphatidylethanolamine (dihexadecanoyl, n-C16:0) [periplasm] | several | - | WP_010363585.1 or WP_010363927.1 or WP_010365453.1 | -
Phosphatidylethanolamine transport via ABC system (n-C16:1, periplasm) | ATP [cytosol] + H2O [cytosol] + Phosphatidylethanolamine (dihexadec-9enoyl, n-C16:1) [cytosol] → ADP [cytosol] + H+ [cytosol] + Phosphate [cytosol] + Phosphatidylethanolamine (dihexadec-9enoyl, n-C16:1) [periplasm] | several | - | WP_010363585.1 or WP_010363927.1 or WP_010365453.1 | -
Phosphatidylethanolamine transport via ABC system (n-C18:0, periplasm) | ATP [cytosol] + H2O [cytosol] + Phosphatidylethanolamine (dioctadecanoyl, n-C18:0) [cytosol] → ADP [cytosol] + H+ [cytosol] + Phosphate [cytosol] + Phosphatidylethanolamine (dioctadecanoyl, n-C18:0) [periplasm] | several | - | WP_010363585.1 or WP_010363927.1 or WP_010365453.1 | -
Phosphatidylethanolamine transport via ABC system (n-C18:1, periplasm) | ATP [cytosol] + H2O [cytosol] + Phosphatidylethanolamine (dioctadec-11-enoyl, n-C18:1) [cytosol] → ADP [cytosol] + H+ [cytosol] + Phosphate [cytosol] + Phosphatidylethanolamine (dioctadec-11-enoyl, n-C18:1) [periplasm] | several | - | WP_010363585.1 or WP_010363927.1 or WP_010365453.1 | -
Phosphatidylglycerol transport via ABC system (n-C12:0, periplasm) | ATP [cytosol] + H2O [cytosol] + Phosphatidylglycerol (didodecanoyl, n-C12:0) [cytosol] → ADP [cytosol] + H+ [cytosol] + Phosphate [cytosol] + Phosphatidylglycerol (didodecanoyl, n-C12:0) [periplasm] | several | - | WP_010363585.1 or WP_010363927.1 | -
Phosphatidylglycerol transport via ABC system (n-C14:0, periplasm) | ATP [cytosol] + H2O [cytosol] + Phosphatidylglycerol (ditetradecanoyl, n-C14:0) [cytosol] → ADP [cytosol] + H+ [cytosol] + Phosphate [cytosol] + Phosphatidylglycerol (ditetradecanoyl, n-C14:0) [periplasm] | several | - | WP_010363585.1 or WP_010363927.1 | -
Phosphatidylglycerol transport via ABC system (n-C14:1, periplasm) | ATP [cytosol] + H2O [cytosol] + Phosphatidylglycerol (ditetradec-7-enoyl, n-C14:1) [cytosol] → ADP [cytosol] + H+ [cytosol] + Phosphate [cytosol] + Phosphatidylglycerol (ditetradec-7-enoyl, n-C14:1) [periplasm] | several | - | WP_010363585.1 or WP_010363927.1 | -
Phosphatidylglycerol transport via ABC system (n-C16:0, periplasm) | ATP [cytosol] + H2O [cytosol] + Phosphatidylglycerol (dihexadecanoyl, n-C16:0) [cytosol] → ADP [cytosol] + H+ [cytosol] + Phosphate [cytosol] + Phosphatidylglycerol (dihexadecanoyl, n-C16:0) [periplasm] | several | - | WP_010363585.1 or WP_010363927.1 | -
Phosphatidylglycerol transport via ABC system (n-C16:1, periplasm) | ATP [cytosol] + H2O [cytosol] + Phosphatidylglycerol (dihexadec-9-enoyl, n-C16:1) [cytosol] → ADP [cytosol] + H+ [cytosol] + Phosphate [cytosol] + Phosphatidylglycerol (dihexadec-9-enoyl, n-C16:1) [periplasm] | several | - | WP_010363585.1 or WP_010363927.1 | -
Phosphatidylglycerol transport via ABC system (n-C18:0, periplasm) | ATP [cytosol] + H2O [cytosol] + Phosphatidylglycerol (dioctadecanoyl, n-C18:0) [cytosol] → ADP [cytosol] + H+ [cytosol] + Phosphate [cytosol] + Phosphatidylglycerol (dioctadecanoyl, n-C18:0) [periplasm] | several | - | WP_010363585.1 or WP_010363927.1 | -
Phosphatidylglycerol transport via ABC system (n-C18:1, periplasm) | ATP [cytosol] + H2O [cytosol] + Phosphatidylglycerol (dioctadec-11-enoyl, n-C18:1) [cytosol] → ADP [cytosol] + H+ [cytosol] + Phosphate [cytosol] + Phosphatidylglycerol (dioctadec-11-enoyl, n-C18:1) [periplasm] | several | - | WP_010363585.1 or WP_010363927.1 | -
Phosphatidylglycerophosphate transport via ABC system (n-C12:0, periplasm) | ATP [cytosol] + H2O [cytosol] + Phosphatidylglycerophosphate (didodecanoyl, n-C12:0) [cytosol] → ADP [cytosol] + H+ [cytosol] + Phosphate [cytosol] + Phosphatidylglycerophosphate (didodecanoyl, n-C12:0) [periplasm] | several | - | WP_010363585.1 or WP_010363927.1 or WP_010365453.1 | -
Phosphatidylglycerophosphate transport via ABC system (n-C14:0, periplasm) | ATP [cytosol] + H2O [cytosol] + Phosphatidylglycerophosphate (ditetradecanoyl, n-C14:0) [cytosol] → ADP [cytosol] + H+ [cytosol] + Phosphate [cytosol] + Phosphatidylglycerophosphate (ditetradecanoyl, n-C14:0) [periplasm] | several | - | WP_010363585.1 or WP_010363927.1 | -
Phosphatidylglycerophosphate transport via ABC system (n-C14:1, periplasm) | ATP [cytosol] + H2O [cytosol] + Phosphatidylglycerophosphate (ditetradec-7-enoyl, n-C14:1) [cytosol] → ADP [cytosol] + H+ [cytosol] + Phosphate [cytosol] + Phosphatidylglycerophosphate (ditetradec-7-enoyl, n-C14:1) [periplasm] | several | - | WP_010363585.1 or WP_010363927.1 | -
Phosphatidylglycerophosphate transport via ABC system (n-C16:0, periplasm) | ATP [cytosol] + H2O [cytosol] + Phosphatidylglycerophosphate (dihexadecanoyl, n-C16:0) [cytosol] → ADP [cytosol] + H+ [cytosol] + Phosphate [cytosol] + Phosphatidylglycerophosphate (dihexadecanoyl, n-C16:0) [periplasm] | several | - | WP_010363585.1 or WP_010363927.1 or WP_010365453.1 | -
Phosphatidylglycerophosphate transport via ABC system (n-C16:1, periplasm) | ATP [cytosol] + H2O [cytosol] + Phosphatidylglycerophosphate (dihexadec-9-enoyl, n-C16:1) [cytosol] → ADP [cytosol] + H+ [cytosol] + Phosphate [cytosol] + Phosphatidylglycerophosphate (dihexadec-9-enoyl, n-C16:1) [periplasm] | several | - | WP_010363585.1 or WP_010363927.1 or WP_010365453.1 | -
Phosphatidylglycerophosphate transport via ABC system (n-C18:0, periplasm) | ATP [cytosol] + H2O [cytosol] + Phosphatidylglycerophosphate (dioctadecanoyl, n-C18:0) [cytosol] → ADP [cytosol] + H+ [cytosol] + Phosphate [cytosol] + Phosphatidylglycerophosphate (dioctadecanoyl, n-C18:0) [periplasm] | several | - | WP_010363585.1 or WP_010363927.1 or WP_010365453.1 | -
Phosphatidylglycerophosphate transport via ABC system (n-C18:1, periplasm) | ATP [cytosol] + H2O [cytosol] + Phosphatidylglycerophosphate (dioctadec-11-enoyl, n-C18:1) [cytosol] → ADP [cytosol] + H+ [cytosol] + Phosphate [cytosol] + Phosphatidylglycerophosphate (dioctadec-11-enoyl, n-C18:1) [periplasm] | several | - | WP_010363585.1 or WP_010363927.1 or WP_010365453.1 | -
H+/Propionate symporter (periplasm) | H+ [periplasm] + Propionate (n-C3:0) [periplasm] → H+ [cytosol] + Propionate (n-C3:0) [cytosol] | several | - | WP_010362404.1 | -
Na+/Propionate symporter (periplasm) | Sodium [periplasm] + Propionate (n-C3:0) [periplasm] → Sodium [cytosol] + Propionate (n-C3:0) [cytosol] | several | - | WP_010362404.1 | -
Propanol transport in via proton symport (periplasm) | H+ [periplasm] + 1-Propanol [periplasm] → H+ [cytosol] + 1-Propanol [cytosol] | several | - | - | -
L-Prolinylglycine (Pro-Gly) transport via ABC system (periplasm) | ATP [cytosol] + H2O [cytosol] + L-Prolinylglycine [periplasm] → ADP [cytosol] + H+ [cytosol] + Phosphate [cytosol] + L-Prolinylglycine [cytosol] | several | - | - | -
Pyruvate reversible transport via proton symport (periplasm) | H+ [periplasm] + Pyruvate [periplasm] ⇌ H+ [cytosol] + Pyruvate [cytosol] | several | - | WP_010362404.1 | -
Pyruvate transport via sodium symport | Sodium [periplasm] + Pyruvate [periplasm] → Sodium [cytosol] + Pyruvate [cytosol] | several | - | WP_010362404.1 | -
Salmochelin S4 transport via ABC system periplasm | ATP [cytosol] + H2O [cytosol] + Salmochelin-S4 [cytosol] → ADP [cytosol] + H+ [cytosol] + Phosphate [cytosol] + Salmochelin-S4 [periplasm] | several | - | WP_010365944.1 | -
L-serine reversible transport via proton symport (periplasm) | H+ [periplasm] + L-Serine [periplasm] ⇌ H+ [cytosol] + L-Serine [cytosol] | several | - | WP_021032233.1 | -
Taurine transport via ABC system (periplasm) | ATP [cytosol] + H2O [cytosol] + Taurine [periplasm] → ADP [cytosol] + H+ [cytosol] + Phosphate [cytosol] + Taurine [cytosol] | several | 3.6.3.36 | - | -
L-threonine efflux transport via proton antiport (periplasm) | L-Threonine [cytosol] + H+ [periplasm] → H+ [cytosol] + L-Threonine [periplasm] | several | - | WP_010361999.1 or WP_010362133.1 or WP_010362814.1 | -
L-tyrosine reversible transport via proton symport (periplasm) | H+ [periplasm] + L-Tyrosine [periplasm] ⇌ H+ [cytosol] + L-Tyrosine [cytosol] | several | - | WP_010362341.1 | -
Uridine transport in via proton symport (periplasm) | H+ [periplasm] + Uridine [periplasm] ⇌ H+ [cytosol] + Uridine [cytosol] | several | - | - | -
Xanthine reversible transport (periplasm) | Xanthine [periplasm] ⇌ Xanthine [cytosol] | several | - | - | -
D-arabinose transport via proton symport (periplasm) | H+ [periplasm] + D Arabinose [periplasm] → H+ [cytosol] + D Arabinose [cytosol] | several | - | WP_010362478.1 | -
D-arabinose transport via proton antiport (periplasm) | H+ [periplasm] + D Arabinose [cytosol] → H+ [cytosol] + D Arabinose [periplasm] | several | - | WP_010362665.1 | -

Genes: WP_010361316.1, WP_010365718.1, WP_010366807.1, WP_010362404.1, WP_010362627.1, WP_010365145.1, WP_010364823.1, WP_010363094.1, WP_010362478.1, WP_010362665.1, WP_010363850.1, WP_010361696.1, WP_010365944.1, WP_010363101.1, WP_010362133.1, WP_010362925.1, WP_010363488.1, WP_084622649.1, WP_010363455.1, WP_010363457.1, WP_010362503.1, WP_010363585.1, WP_010363927.1, WP_010361563.1, WP_010366980.1, WP_010365754.1, WP_010365453.1, WP_021032233.1, WP_010361999.1, WP_010362814.1, WP_010362341.1